Pyruvate oxidation in Adhaeribacter radiodurans KUDC8001

Genome GCF_014075995.1 (Bacteroidota); 3 of 10 orthologous groups present.

- AcoB, Pyruvate/2-oxoglutarate/acetoin dehydrogenase complex, dehydrogenase (E1) component, beta subunit (COG0022; EC 1.2.4.1): HUW48_RS12010 (WP_182415899.1, 692 aa), HUW48_RS13290 (WP_182416132.1, 327 aa), HUW48_RS14755 (WP_182416392.1, 804 aa), HUW48_RS20175 (WP_182412659.1, 659 aa)
  N(6)-[(R)-lipoyl]-L-lysyl-[protein] + pyruvate + H(+) = N(6)-[(R)-S(8)-acetyldihydrolipoyl]-L-lysyl-[protein] + CO2
- AceF, Pyruvate/2-oxoglutarate dehydrogenase complex, dihydrolipoamide acyltransferase (E2) component (COG0508; EC 2.3.1.12): HUW48_RS11040 (WP_182415721.1, 584 aa), HUW48_RS19290 (WP_182412494.1, 465 aa), HUW48_RS22900 (WP_182413141.1, 572 aa)
  N(6)-[(R)-dihydrolipoyl]-L-lysyl-[protein] + acetyl-CoA = N(6)-[(R)-S(8)-acetyldihydrolipoyl]-L-lysyl-[protein] + CoA
- AcoA, TPP-dependent pyruvate or acetoin dehydrogenase subunit alpha (COG1071; EC 1.2.4.1): HUW48_RS12010 (WP_182415899.1, 692 aa), HUW48_RS14755 (WP_182416392.1, 804 aa), HUW48_RS20175 (WP_182412659.1, 659 aa), HUW48_RS25375 (WP_182413589.1, 343 aa)
  N(6)-[(R)-lipoyl]-L-lysyl-[protein] + pyruvate + H(+) = N(6)-[(R)-S(8)-acetyldihydrolipoyl]-L-lysyl-[protein] + CO2
Not found in this genome: PorA (COG0674), PorB (COG1013), PorG (COG1014), PorD (COG1144), PflD (COG1882), AceE (COG2609), PDC1 (COG3961)
